Organism: Lawsonella clevelandensis. Proteins placed by automatic annotation (unreviewed entries).

Member: molybdopterin molybdotransferase (EC 2.10.1.1). Genes: moeA1 (LC603019_00445, A0A5E3ZX93)
  adenylyl-molybdopterin + molybdate = Mo-molybdopterin + AMP + H(+) [RHEA:35047]

Pathway: molybdopterin biosynthesis (cofactor biosynthesis) in Lawsonella clevelandensis.
